Organism: Smittium simulii. Proteins placed by automatic annotation (unreviewed entries).

Sub-pathway: acetoacetate from (S)-3-hydroxy-3-methylglutaryl-CoA
Step 1 of 1: hydroxymethylglutaryl-CoA lyase (EC 4.1.3.4). Genes: BB561_001604 (A0A2T9YTV9)
  (3S)-3-hydroxy-3-methylglutaryl-CoA = acetoacetate + acetyl-CoA [RHEA:24404]

Pathway: (S)-3-hydroxy-3-methylglutaryl-CoA degradation (metabolic intermediate metabolism) in Smittium simulii.
